AGORA2 Campylobacter troglodytis MIT 05 9149A: Purine synthesis
Organism: Campylobacter troglodytis MIT 05 9149A
11 reactions and 11 genes.

1. adenylsuccinate lyase, EC 4.3.2.2
   N6-(1,2-Dicarboxyethyl)-AMP <-> AMP + Fumarate  (cytosol)
   Genes: Campylobacter_troglodytis_MIT_05_9149A__.RAST.CDS.2767
   Rhea 16856; KEGG R01083; MetaNetX MNXR95493

2. adenylosuccinate lyase, EC 4.3.2.2
   (S)-2-[5-Amino-1-(5-phospho-D-ribosyl)imidazole-4-carboxamido]succinate <-> 5-Amino-1-(5-Phospho-D-ribosyl)imidazole-4-carboxamide + Fumarate  (cytosol)
   Genes: Campylobacter_troglodytis_MIT_05_9149A__.RAST.CDS.2767
   MetaNetX MNXR95494

3. Phosphoribosylaminoimidazolecarboxamide Formyltransferase, EC 2.1.2.3
   10-Formyltetrahydrofolate + 5-Amino-1-(5-Phospho-D-ribosyl)imidazole-4-carboxamide <-> 5-Formamido-1-(5-phospho-D-ribosyl)imidazole-4-carboxamide + 5,6,7,8-Tetrahydrofolate  (cytosol)
   Genes: Campylobacter_troglodytis_MIT_05_9149A__.RAST.CDS.2285 and Campylobacter_troglodytis_MIT_05_9149A__.RAST.CDS.2285
   Rhea 22195; KEGG R04560; MetaNetX MNXR95639

4. IMP Cyclohydrolase, EC 2.1.2.3, 3.5.4.10
   H2O + IMP <-> 5-Formamido-1-(5-phospho-D-ribosyl)imidazole-4-carboxamide  (cytosol)
   Genes: Campylobacter_troglodytis_MIT_05_9149A__.RAST.CDS.2285 and Campylobacter_troglodytis_MIT_05_9149A__.RAST.CDS.2285
   Rhea 18448; KEGG R01127; MetaNetX MNXR100783

5. Glutamine Phosphoribosyldiphosphate Amidotransferase, EC 2.4.2.14
   L-glutamine + H2O + 5-Phospho-alpha-D-ribose 1-diphosphate -> L-glutamate + Diphosphate + 5-Phospho-beta-D-ribosylamine  (cytosol)
   Genes: Campylobacter_troglodytis_MIT_05_9149A__.RAST.CDS.3160
   Rhea 14908; KEGG R01072; MetaNetX MNXR100287

6. phosphoribosylglycinamide synthetase, EC 6.3.4.13
   ATP + Glycine + 5-Phospho-beta-D-ribosylamine -> ADP + N1-(5-Phospho-D-ribosyl)glycinamide + H+ + phosphate  (cytosol)
   Genes: Campylobacter_troglodytis_MIT_05_9149A__.RAST.CDS.2606
   MetaNetX MNXR69784

7. phosphoribosylglycinamide formyltransferase, irreversible, EC 2.1.2.2
   10-Formyltetrahydrofolate + N1-(5-Phospho-D-ribosyl)glycinamide -> N2-Formyl-N1-(5-phospho-D-ribosyl)glycinamide + H+ + 5,6,7,8-Tetrahydrofolate  (cytosol)
   Genes: Campylobacter_troglodytis_MIT_05_9149A__.RAST.CDS.2872
   MetaNetX MNXR2551

8. Phosphoribosylformylglycinamidine Synthase, EC 6.3.5.3
   ATP + N2-Formyl-N1-(5-phospho-D-ribosyl)glycinamide + L-glutamine + H2O -> ADP + 2-(Formamido)-N1-(5-phospho-D-ribosyl)acetamidine + L-glutamate + H+ + phosphate  (cytosol)
   Genes: Campylobacter_troglodytis_MIT_05_9149A__.RAST.CDS.1703 and Campylobacter_troglodytis_MIT_05_9149A__.RAST.CDS.2276 and Campylobacter_troglodytis_MIT_05_9149A__.RAST.CDS.1706
   MetaNetX MNXR103165

9. phosphoribosylaminoimidazole synthase, EC 6.3.3.1
   ATP + 2-(Formamido)-N1-(5-phospho-D-ribosyl)acetamidine -> ADP + 5-amino-1-(5-phospho-D-ribosyl)imidazole + 2 H+ + phosphate  (cytosol)
   Genes: Campylobacter_troglodytis_MIT_05_9149A__.RAST.CDS.591
   MetaNetX MNXR103157

10. Phosphoribosylaminoimidazole carboxylase, EC 4.1.1.21
   5-amino-1-(5-phospho-D-ribosyl)imidazole + ATP + Bicarbonate -> 5-amino-1-(5-phospho-D-ribosyl)imidazole-4-carboxylate + ADP + H+ + phosphate  (cytosol)
   Genes: Campylobacter_troglodytis_MIT_05_9149A__.RAST.CDS.2417 and unknown gene
   MetaNetX MNXR79878

11. phosphoribosylaminoimidazolesuccinocarboxamide synthase, EC 6.3.2.6
   5-amino-1-(5-phospho-D-ribosyl)imidazole-4-carboxylate + L-aspartate + ATP -> (S)-2-[5-Amino-1-(5-phospho-D-ribosyl)imidazole-4-carboxamido]succinate + ADP + H+ + phosphate  (cytosol)
   Genes: Campylobacter_troglodytis_MIT_05_9149A__.RAST.CDS.1708
   MetaNetX MNXR103158

Genes: Campylobacter_troglodytis_MIT_05_9149A__.RAST.CDS.2767, Campylobacter_troglodytis_MIT_05_9149A__.RAST.CDS.2285, Campylobacter_troglodytis_MIT_05_9149A__.RAST.CDS.2417, Campylobacter_troglodytis_MIT_05_9149A__.RAST.CDS.2872, Campylobacter_troglodytis_MIT_05_9149A__.RAST.CDS.3160, Campylobacter_troglodytis_MIT_05_9149A__.RAST.CDS.2606, Campylobacter_troglodytis_MIT_05_9149A__.RAST.CDS.591, Campylobacter_troglodytis_MIT_05_9149A__.RAST.CDS.1708, Campylobacter_troglodytis_MIT_05_9149A__.RAST.CDS.1703, Campylobacter_troglodytis_MIT_05_9149A__.RAST.CDS.2276, Campylobacter_troglodytis_MIT_05_9149A__.RAST.CDS.1706